A KEGG organism pathway
Organism: Acidiferrobacter thiooxydans (Prokaryotes > Bacteria > other Gammaproteobacteria > Acidiferrobacter)
Genes are placed on KEGG's reference pathway by orthology. The organism may not use every step.
Only part of this genome's gene assignments is listed here.

## Reaction sequence 1
1) D-Fructose 6-phosphate <=> D-Mannose 6-phosphate. D-Mannose 6-phosphate <=> D-Fructose 6-phosphate (R00772, EC 5.3.1.8). Catalysed by mannose-1-phosphate guanylyltransferase / mannose-6-phosphate isomerase: A9R16_004780.
2) D-Mannose 6-phosphate <=> D-Mannose 1-phosphate (R01818, EC 5.4.2.8). Catalysed by phosphomannomutase / phosphoglucomutase: A9R16_012460.
3) D-Mannose 1-phosphate => GDP-mannose. GTP + D-Mannose 1-phosphate <=> Diphosphate + GDP-mannose (R00885, EC 2.7.7.13). Catalysed by mannose-1-phosphate guanylyltransferase / mannose-6-phosphate isomerase: A9R16_004780.

## Further reactions
D-Fructose => D-Fructose 6-phosphate. ATP + D-Fructose <=> ADP + D-Fructose 6-phosphate (R00760, EC 2.7.1.4). Catalysed by fructokinase: A9R16_012230.
D-Fructose 6-phosphate => D-Fructose 1,6-bisphosphate. ATP + D-Fructose 6-phosphate <=> ADP + D-Fructose 1,6-bisphosphate (R00756, EC 2.7.1.11). Catalysed by ATP-dependent phosphofructokinase / diphosphate-dependent phosphofructokinase: A9R16_000865.
D-Fructose 1,6-bisphosphate => D-Fructose 6-phosphate. D-Fructose 1,6-bisphosphate + H2O <=> D-Fructose 6-phosphate + Orthophosphate (R00762, EC 3.1.3.11). Catalysed by fructose-1,6-bisphosphatase I: A9R16_010385.
D-Fructose 6-phosphate <=> D-Fructose 1,6-bisphosphate. Diphosphate + D-Fructose 6-phosphate <=> Orthophosphate + D-Fructose 1,6-bisphosphate (R00764, EC 2.7.1.90). Catalysed by ATP-dependent phosphofructokinase / diphosphate-dependent phosphofructokinase: A9R16_000865.
D-Fructose 1,6-bisphosphate <=> D-Glyceraldehyde 3-phosphate. D-Fructose 1,6-bisphosphate <=> Glycerone phosphate + D-Glyceraldehyde 3-phosphate (R01068, EC 4.1.2.13). Catalysed by fructose-bisphosphate aldolase, class II: fba (A9R16_002440), A9R16_013895.
D-Glyceraldehyde 3-phosphate <=> Glycerone phosphate (R01015, EC 5.3.1.1). Catalysed by triosephosphate isomerase (TIM): tpiA (A9R16_011990).
D-Fructose 1-phosphate <=> Glycerone phosphate + D-Glyceraldehyde (R02568, EC 4.1.2.13). Catalysed by fructose-bisphosphate aldolase, class II: fba, A9R16_013895.
D-Mannose => D-Mannose 6-phosphate. Protein N(pi)-phospho-L-histidine + D-Mannose <=> Protein histidine + D-Mannose 6-phosphate (R02630, EC 2.7.1.191). Catalysed by mannose PTS system EIIA component: A9R16_013370.

The pathway described above: Fructose and mannose metabolism - Acidiferrobacter thiooxydans
KEGG pathway aty00051
Class: Metabolism > Carbohydrate metabolism

## Modules complete in this genome
GDP-Man biosynthesis, Fru-6P => GDP-Man (M01000)
